Organism: Acinetobacter amyesii. Proteins placed by automatic annotation (unreviewed entries).

Sub-pathway: D-alanine from L-alanine
Step 1 of 1: alanine racemase (EC 5.1.1.1). Genes: B1202_00570 (A0A1T1H626)
  L-alanine = D-alanine [RHEA:20249]

Pathway: D-alanine biosynthesis (amino-acid biosynthesis) in Acinetobacter amyesii.
